L-serine biosynthesis in Aspergillus tanneri

Class: Amino-acid biosynthesis. Proteins placed by automatic annotation (unreviewed entries).

Sub-pathway: L-serine from 3-phospho-D-glycerate
Step 2 of 3: phosphoserine transaminase (EC 2.6.1.52). Genes: EYZ11_008713 (A0A4S3J9X6)
  O-phospho-L-serine + 2-oxoglutarate = 3-phosphooxypyruvate + L-glutamate [RHEA:14329]

Not placed at a step:
Other members. Genes: EYZ11_005261 (A0A4V3UPP7)
